Pathway: Fatty acid biosynthesis - Nocardia farcinica IFM 10152
KEGG pathway nfa00061
Organism: Nocardia farcinica IFM 10152 (Prokaryotes > Bacteria > Actinomycetota > Nocardia)
The steps and any description are KEGG's general ones. This genome's genes are matched to them by orthology.
Class: Metabolism > Lipid metabolism

Fatty acid biosynthesis, elongation (module M00083, complete in this genome):
1. Acetyl-[acyl-carrier protein] + Malonyl-[acyl-carrier protein] => Acetoacetyl-[acp]. Acetyl-[acyl-carrier protein] + Malonyl-[acyl-carrier protein] <=> Acetoacetyl-[acp] + CO2 + Acyl-carrier protein (R04355, EC 2.3.1.179, 2.3.1.-). Catalysed by 3-oxoacyl-[acyl-carrier-protein] synthase II: NFA_19080; fatty acid synthase, bacteria type: NFA_12570.
2. Acetoacetyl-[acp] <=> (3R)-3-Hydroxybutanoyl-[acyl-carrier protein]. (3R)-3-Hydroxybutanoyl-[acyl-carrier protein] + NADP+ <=> Acetoacetyl-[acp] + NADPH + H+ (R04533, EC 1.1.1.100, 2.3.1.-). Catalysed by 3-oxoacyl-[acyl-carrier protein] reductase: NFA_23600, NFA_25910, NFA_28470, NFA_33940, NFA_34110, NFA_37670, NFA_43330, NFA_54610, NFA_4850; fatty acid synthase, bacteria type: NFA_12570.
3. (3R)-3-Hydroxybutanoyl-[acyl-carrier protein] <=> But-2-enoyl-[acyl-carrier protein]. (3R)-3-Hydroxybutanoyl-[acyl-carrier protein] <=> But-2-enoyl-[acyl-carrier protein] + H2O (R04428, EC 2.3.1.-). Catalysed by fatty acid synthase, bacteria type: NFA_12570.
4. But-2-enoyl-[acyl-carrier protein] <=> Butyryl-[acp]. Butyryl-[acp] + NAD+ <=> But-2-enoyl-[acyl-carrier protein] + NADH + H+ (R04429, EC 2.3.1.-). Catalysed by fatty acid synthase, bacteria type: NFA_12570.
5. Butyryl-[acp] + Malonyl-[acyl-carrier protein] => 3-Oxohexanoyl-[acp]. Butyryl-[acp] + Malonyl-[acyl-carrier protein] <=> 3-Oxohexanoyl-[acp] + CO2 + Acyl-carrier protein (R04952, EC 2.3.1.179, 2.3.1.-). Catalysed by 3-oxoacyl-[acyl-carrier-protein] synthase II: NFA_19080; fatty acid synthase, bacteria type: NFA_12570.
6. 3-Oxohexanoyl-[acp] <=> (3R)-3-Hydroxyhexanoyl-[acyl-carrier protein]. (3R)-3-Hydroxyhexanoyl-[acyl-carrier protein] + NADP+ <=> 3-Oxohexanoyl-[acp] + NADPH + H+ (R04953, EC 1.1.1.100, 2.3.1.-). Catalysed by 3-oxoacyl-[acyl-carrier protein] reductase: NFA_23600, NFA_25910, NFA_28470, NFA_33940, NFA_34110, NFA_37670, NFA_43330, NFA_54610, NFA_4850; fatty acid synthase, bacteria type: NFA_12570.
7. (3R)-3-Hydroxyhexanoyl-[acyl-carrier protein] <=> trans-Hex-2-enoyl-[acp]. (3R)-3-Hydroxyhexanoyl-[acyl-carrier protein] <=> trans-Hex-2-enoyl-[acp] + H2O (R04954, EC 2.3.1.-). Catalysed by fatty acid synthase, bacteria type: NFA_12570.
8. trans-Hex-2-enoyl-[acp] <=> Hexanoyl-[acp]. Hexanoyl-[acp] + NAD+ <=> trans-Hex-2-enoyl-[acp] + NADH + H+ (R04955, EC 2.3.1.-). Catalysed by fatty acid synthase, bacteria type: NFA_12570.
9. Hexanoyl-[acp] + Malonyl-[acyl-carrier protein] => 3-Oxooctanoyl-[acp]. Hexanoyl-[acp] + Malonyl-[acyl-carrier protein] <=> 3-Oxooctanoyl-[acp] + CO2 + Acyl-carrier protein (R04957, EC 2.3.1.179, 2.3.1.-). Catalysed by 3-oxoacyl-[acyl-carrier-protein] synthase II: NFA_19080; fatty acid synthase, bacteria type: NFA_12570.
10. 3-Oxooctanoyl-[acp] <=> (3R)-3-Hydroxyoctanoyl-[acyl-carrier protein]. (3R)-3-Hydroxyoctanoyl-[acyl-carrier protein] + NADP+ <=> 3-Oxooctanoyl-[acp] + NADPH + H+ (R04536, EC 1.1.1.100, 2.3.1.-). Catalysed by 3-oxoacyl-[acyl-carrier protein] reductase: NFA_23600, NFA_25910, NFA_28470, NFA_33940, NFA_34110, NFA_37670, NFA_43330, NFA_54610, NFA_4850; fatty acid synthase, bacteria type: NFA_12570.
11. (3R)-3-Hydroxyoctanoyl-[acyl-carrier protein] <=> trans-Oct-2-enoyl-[acp]. (3R)-3-Hydroxyoctanoyl-[acyl-carrier protein] <=> trans-Oct-2-enoyl-[acp] + H2O (R04537, EC 2.3.1.-). Catalysed by fatty acid synthase, bacteria type: NFA_12570.
12. trans-Oct-2-enoyl-[acp] <=> Octanoyl-[acp]. Octanoyl-[acp] + NAD+ <=> trans-Oct-2-enoyl-[acp] + NADH + H+ (R04958, EC 2.3.1.-). Catalysed by fatty acid synthase, bacteria type: NFA_12570.
13. Octanoyl-[acp] + Malonyl-[acyl-carrier protein] => 3-Oxodecanoyl-[acp]. Octanoyl-[acp] + Malonyl-[acyl-carrier protein] <=> 3-Oxodecanoyl-[acp] + CO2 + Acyl-carrier protein (R04960, EC 2.3.1.179, 2.3.1.-). Catalysed by 3-oxoacyl-[acyl-carrier-protein] synthase II: NFA_19080; fatty acid synthase, bacteria type: NFA_12570.
14. 3-Oxodecanoyl-[acp] <=> (3R)-3-Hydroxydecanoyl-[acyl-carrier protein]. (3R)-3-Hydroxydecanoyl-[acyl-carrier protein] + NADP+ <=> 3-Oxodecanoyl-[acp] + NADPH (R04534, EC 1.1.1.100, 2.3.1.-). Catalysed by 3-oxoacyl-[acyl-carrier protein] reductase: NFA_23600, NFA_25910, NFA_28470, NFA_33940, NFA_34110, NFA_37670, NFA_43330, NFA_54610, NFA_4850; fatty acid synthase, bacteria type: NFA_12570.
15. (3R)-3-Hydroxydecanoyl-[acyl-carrier protein] <=> trans-Dec-2-enoyl-[acp]. (3R)-3-Hydroxydecanoyl-[acyl-carrier protein] <=> trans-Dec-2-enoyl-[acp] + H2O (R04535, EC 2.3.1.-). Catalysed by fatty acid synthase, bacteria type: NFA_12570.
16. trans-Dec-2-enoyl-[acp] <=> Decanoyl-[acp]. Decanoyl-[acp] + NAD+ <=> trans-Dec-2-enoyl-[acp] + NADH + H+ (R04961, EC 2.3.1.-). Catalysed by fatty acid synthase, bacteria type: NFA_12570.
17. Decanoyl-[acp] + Malonyl-[acyl-carrier protein] => 3-Oxododecanoyl-[acp]. Decanoyl-[acp] + Malonyl-[acyl-carrier protein] <=> 3-Oxododecanoyl-[acp] + CO2 + Acyl-carrier protein (R04963, EC 2.3.1.179, 2.3.1.-). Catalysed by 3-oxoacyl-[acyl-carrier-protein] synthase II: NFA_19080; fatty acid synthase, bacteria type: NFA_12570.
18. 3-Oxododecanoyl-[acp] <=> (3R)-3-Hydroxydodecanoyl-[acyl-carrier protein]. (3R)-3-Hydroxydodecanoyl-[acyl-carrier protein] + NADP+ <=> 3-Oxododecanoyl-[acp] + NADPH + H+ (R04964, EC 1.1.1.100, 2.3.1.-). Catalysed by 3-oxoacyl-[acyl-carrier protein] reductase: NFA_23600, NFA_25910, NFA_28470, NFA_33940, NFA_34110, NFA_37670, NFA_43330, NFA_54610, NFA_4850; fatty acid synthase, bacteria type: NFA_12570.
19. (3R)-3-Hydroxydodecanoyl-[acyl-carrier protein] <=> trans-Dodec-2-enoyl-[acp]. (3R)-3-Hydroxydodecanoyl-[acyl-carrier protein] <=> trans-Dodec-2-enoyl-[acp] + H2O (R04965, EC 2.3.1.-). Catalysed by fatty acid synthase, bacteria type: NFA_12570.
20. trans-Dodec-2-enoyl-[acp] <=> Dodecanoyl-[acyl-carrier protein]. Dodecanoyl-[acyl-carrier protein] + NAD+ <=> trans-Dodec-2-enoyl-[acp] + NADH + H+ (R04724, EC 2.3.1.-). Catalysed by fatty acid synthase, bacteria type: NFA_12570.
21. Dodecanoyl-[acyl-carrier protein] + Malonyl-[acyl-carrier protein] => 3-Oxotetradecanoyl-[acp]. Dodecanoyl-[acyl-carrier protein] + Malonyl-[acyl-carrier protein] <=> 3-Oxotetradecanoyl-[acp] + CO2 + Acyl-carrier protein (R04726, EC 2.3.1.179, 2.3.1.-). Catalysed by 3-oxoacyl-[acyl-carrier-protein] synthase II: NFA_19080; fatty acid synthase, bacteria type: NFA_12570.
22. 3-Oxotetradecanoyl-[acp] <=> (3R)-3-Hydroxytetradecanoyl-[acyl-carrier protein]. (3R)-3-Hydroxytetradecanoyl-[acyl-carrier protein] + NADP+ <=> 3-Oxotetradecanoyl-[acp] + NADPH + H+ (R04566, EC 1.1.1.100, 2.3.1.-). Catalysed by 3-oxoacyl-[acyl-carrier protein] reductase: NFA_23600, NFA_25910, NFA_28470, NFA_33940, NFA_34110, NFA_37670, NFA_43330, NFA_54610, NFA_4850; fatty acid synthase, bacteria type: NFA_12570.
23. (3R)-3-Hydroxytetradecanoyl-[acyl-carrier protein] <=> trans-Tetradec-2-enoyl-[acp]. (3R)-3-Hydroxytetradecanoyl-[acyl-carrier protein] <=> trans-Tetradec-2-enoyl-[acp] + H2O (R04568, EC 2.3.1.-). Catalysed by fatty acid synthase, bacteria type: NFA_12570.
24. trans-Tetradec-2-enoyl-[acp] <=> Tetradecanoyl-[acp]. Tetradecanoyl-[acp] + NAD+ <=> trans-Tetradec-2-enoyl-[acp] + NADH + H+ (R04966, EC 2.3.1.-). Catalysed by fatty acid synthase, bacteria type: NFA_12570.
25. Tetradecanoyl-[acp] + Malonyl-[acyl-carrier protein] => 3-Oxohexadecanoyl-[acp]. Tetradecanoyl-[acp] + Malonyl-[acyl-carrier protein] <=> 3-Oxohexadecanoyl-[acp] + CO2 + Acyl-carrier protein (R04968, EC 2.3.1.179, 2.3.1.-). Catalysed by 3-oxoacyl-[acyl-carrier-protein] synthase II: NFA_19080; fatty acid synthase, bacteria type: NFA_12570.
26. 3-Oxohexadecanoyl-[acp] <=> (3R)-3-Hydroxypalmitoyl-[acyl-carrier protein]. (3R)-3-Hydroxypalmitoyl-[acyl-carrier protein] + NADP+ <=> 3-Oxohexadecanoyl-[acp] + NADPH + H+ (R04543, EC 1.1.1.100, 2.3.1.-). Catalysed by 3-oxoacyl-[acyl-carrier protein] reductase: NFA_23600, NFA_25910, NFA_28470, NFA_33940, NFA_34110, NFA_37670, NFA_43330, NFA_54610, NFA_4850; fatty acid synthase, bacteria type: NFA_12570.
27. (3R)-3-Hydroxypalmitoyl-[acyl-carrier protein] <=> trans-Hexadec-2-enoyl-[acp]. (3R)-3-Hydroxypalmitoyl-[acyl-carrier protein] <=> trans-Hexadec-2-enoyl-[acp] + H2O (R04544, EC 2.3.1.-). Catalysed by fatty acid synthase, bacteria type: NFA_12570.
28. trans-Hexadec-2-enoyl-[acp] <=> Hexadecanoyl-[acp]. Hexadecanoyl-[acp] + NAD+ <=> trans-Hexadec-2-enoyl-[acp] + NADH + H+ (R04969, EC 2.3.1.-). Catalysed by fatty acid synthase, bacteria type: NFA_12570.

Fatty acid biosynthesis, initiation (module M00082, complete in this genome):
1. Acetyl-CoA <=> Malonyl-CoA. ATP + Acetyl-CoA + HCO3- <=> ADP + Orthophosphate + Malonyl-CoA (R00742, EC 6.4.1.2). Catalysed by acetyl-CoA/propionyl-CoA/long-chain acyl-CoA carboxylase, biotin carboxylase, biotin carboxyl carrier protein: NFA_9890; acetyl-CoA/propionyl-CoA carboxylase carboxyl transferase subunit: NFA_16180.
2. Malonyl-CoA => Malonyl-[acyl-carrier protein]. Malonyl-CoA + Acyl-carrier protein <=> CoA + Malonyl-[acyl-carrier protein] (R01626, EC 2.3.1.39, 2.3.1.-). Catalysed by [acyl-carrier-protein] S-malonyltransferase: fabD (NFA_16150); fatty acid synthase, bacteria type: NFA_12570.
3. From the substrate of step 1: Acetyl-CoA => Acetyl-[acyl-carrier protein]. Acetyl-CoA + Acyl-carrier protein <=> CoA + Acetyl-[acyl-carrier protein] (R01624, EC 2.3.1.-). Catalysed by fatty acid synthase, bacteria type: NFA_12570.
4. Acetyl-[acyl-carrier protein] + Malonyl-[acyl-carrier protein] => Acetoacetyl-[acp]. Reaction R04355 (NFA_19080, NFA_12570), as in step 1 of module M00083.
- Alternative to steps 3-4: Acetyl-CoA + Malonyl-[acyl-carrier protein] => Acetoacetyl-[acp]. Acetyl-CoA + Malonyl-[acyl-carrier protein] <=> Acetoacetyl-[acp] + CoA + CO2 (R10707, EC 2.3.1.180). Catalysed by 3-oxoacyl-[acyl-carrier-protein] synthase III: NFA_34560, NFA_55190.

Further reactions:
- Hexadecanoic acid => Palmitoyl-CoA. ATP + Hexadecanoic acid + CoA <=> AMP + Palmitoyl-CoA + Diphosphate (R01280, EC 6.2.1.3). Catalysed by long-chain-fatty-acid---CoA ligase: NFA_32170, NFA_35420, NFA_47040, NFA_5250.
- Acyl-[acyl-carrier protein] + Malonyl-[acyl-carrier protein] => 3-Oxoacyl-[acyl-carrier protein]. Acyl-[acyl-carrier protein] + Malonyl-[acyl-carrier protein] <=> 3-Oxoacyl-[acyl-carrier protein] + CO2 + Acyl-carrier protein (R02768, EC 2.3.1.179). Catalysed by 3-oxoacyl-[acyl-carrier-protein] synthase II: NFA_19080.
- 3-Oxoacyl-[acyl-carrier protein] <=> (3R)-3-Hydroxyacyl-[acyl-carrier protein]. (3R)-3-Hydroxyacyl-[acyl-carrier protein] + NADP+ <=> 3-Oxoacyl-[acyl-carrier protein] + NADPH + H+ (R02767, EC 1.1.1.100). Catalysed by 3-oxoacyl-[acyl-carrier protein] reductase: NFA_23600, NFA_25910, NFA_28470, NFA_33940, NFA_34110, NFA_37670, NFA_43330, NFA_54610, NFA_4850.
- Hexadecanoyl-[acp] + Malonyl-[acyl-carrier protein] => 3-Oxostearoyl-[acp]. Hexadecanoyl-[acp] + Malonyl-[acyl-carrier protein] <=> 3-Oxostearoyl-[acp] + Acyl-carrier protein + CO2 (R07762, EC 2.3.1.179, 2.3.1.-). Catalysed by 3-oxoacyl-[acyl-carrier-protein] synthase II: NFA_19080; fatty acid synthase, bacteria type: NFA_12570.
- 3-Oxostearoyl-[acp] <=> (3R)-3-Hydroxyoctadecanoyl-[acyl-carrier protein]. 3-Oxostearoyl-[acp] + NADPH + H+ <=> (3R)-3-Hydroxyoctadecanoyl-[acyl-carrier protein] + NADP+ (R07763, EC 1.1.1.100, 2.3.1.-). Catalysed by 3-oxoacyl-[acyl-carrier protein] reductase: NFA_23600, NFA_25910, NFA_28470, NFA_33940, NFA_34110, NFA_37670, NFA_43330, NFA_54610, NFA_4850; fatty acid synthase, bacteria type: NFA_12570.
- (3R)-3-Hydroxyoctadecanoyl-[acyl-carrier protein] <=> (2E)-Octadecenoyl-[acp]. (3R)-3-Hydroxyoctadecanoyl-[acyl-carrier protein] <=> (2E)-Octadecenoyl-[acp] + H2O (R07764, EC 2.3.1.-). Catalysed by fatty acid synthase, bacteria type: NFA_12570.
- (2E)-Octadecenoyl-[acp] <=> Octadecanoyl-[acyl-carrier protein]. (2E)-Octadecenoyl-[acp] + NADH + H+ <=> Octadecanoyl-[acyl-carrier protein] + NAD+ (R07765, EC 2.3.1.-). Catalysed by fatty acid synthase, bacteria type: NFA_12570.
- Octadecanoyl-[acyl-carrier protein] => Oleoyl-[acyl-carrier protein]. Octadecanoyl-[acyl-carrier protein] + 2 Reduced ferredoxin + Oxygen + 2 H+ <=> Oleoyl-[acyl-carrier protein] + 2 Oxidized ferredoxin + 2 H2O (R03370, EC 1.14.19.2). Catalysed by acyl-[acyl-carrier protein] desaturase: NFA_48120, NFA_6080.
- Hexadecanoyl-[acp] => Hexadecenoyl-[acyl-carrier protein]. Hexadecanoyl-[acp] + 2 Reduced ferredoxin + Oxygen + 2 H+ <=> Hexadecenoyl-[acyl-carrier protein] + 2 Oxidized ferredoxin + 2 H2O (R08161, EC 1.14.19.2). Catalysed by acyl-[acyl-carrier protein] desaturase: NFA_48120, NFA_6080.
- Hexadecanoyl-[acp] => Palmitoyl-CoA. Hexadecanoyl-[acp] + CoA <=> Palmitoyl-CoA + Acyl-carrier protein (R10700, EC 2.3.1.-). Catalysed by fatty acid synthase, bacteria type: NFA_12570.
- Long-chain fatty acid => Long-chain acyl-CoA. ATP + Long-chain fatty acid + CoA <=> AMP + Diphosphate + Long-chain acyl-CoA (R00390, EC 6.2.1.3). Catalysed by long-chain-fatty-acid---CoA ligase: NFA_32170, NFA_35420, NFA_47040, NFA_5250.
- Malonyl-CoA + Acetyl-CoA => Long-chain acyl-CoA. Acetyl-CoA + n Malonyl-CoA + n NADPH + n NADH + 2n H+ <=> Long-chain acyl-CoA + n CoA + n CO2 + n NADP+ + n NAD+ + n H2O (R12328, EC 2.3.1.-). Catalysed by fatty acid synthase, bacteria type: NFA_12570.

Other genes on the map:
- acpM (NFA_16160): putative acyl carrier protein [K02078]

Compounds on the reference map, across all species:
Acetyl-CoA; Malonyl-CoA; Palmitoyl-CoA; Acyl-[acyl-carrier protein]; Acyl-carrier protein; Hexadecanoic acid; Malonate; Long-chain fatty acid; 3-Oxoacyl-[acyl-carrier protein]; trans-2,3-Dehydroacyl-[acyl-carrier protein]; (9Z)-Octadecenoic acid; Oleoyl-[acyl-carrier protein]; Malonyl-[acyl-carrier protein]; (3R)-3-Hydroxyacyl-[acyl-carrier protein]; Octadecanoic acid; Decanoic acid; Dodecanoic acid; Long-chain acyl-CoA; Acetyl-[acyl-carrier protein]; Octadecanoyl-[acyl-carrier protein]; cis-Dec-3-enoyl-[acp]; But-2-enoyl-[acyl-carrier protein]; (3R)-3-Hydroxybutanoyl-[acyl-carrier protein]; (3R)-3-Hydroxydecanoyl-[acyl-carrier protein]; (3R)-3-Hydroxyoctanoyl-[acyl-carrier protein]; (3R)-3-Hydroxypalmitoyl-[acyl-carrier protein]; (3R)-3-Hydroxytetradecanoyl-[acyl-carrier protein]; Dodecanoyl-[acyl-carrier protein]; Acetoacetyl-[acp]; Butyryl-[acp]; 3-Oxohexanoyl-[acp]; (3R)-3-Hydroxyhexanoyl-[acyl-carrier protein]; trans-Hex-2-enoyl-[acp]; Hexanoyl-[acp]; 3-Oxooctanoyl-[acp]; trans-Oct-2-enoyl-[acp]; Octanoyl-[acp]; 3-Oxodecanoyl-[acp]; trans-Dec-2-enoyl-[acp]; Decanoyl-[acp]; 3-Oxododecanoyl-[acp]; (3R)-3-Hydroxydodecanoyl-[acyl-carrier protein]; trans-Dodec-2-enoyl-[acp]; 3-Oxotetradecanoyl-[acp]; trans-Tetradec-2-enoyl-[acp]; Tetradecanoyl-[acp]; 3-Oxohexadecanoyl-[acp]; trans-Hexadec-2-enoyl-[acp]; Hexadecanoyl-[acp]; Octanoic acid; Tetradecanoic acid; (9Z)-Hexadecenoic acid; 3-Oxostearoyl-[acp]; (3R)-3-Hydroxyoctadecanoyl-[acyl-carrier protein]; (2E)-Octadecenoyl-[acp]; Hexadecenoyl-[acyl-carrier protein]; Long-chain acyl-[acyl-carrier protein]; n-7 Unsaturated acyl-[acyl-carrier protein]

Modules complete in this genome:
- beta-Oxidation, acyl-CoA synthesis (M00086)
- Fatty acid biosynthesis, initiation (M00082)
- Fatty acid biosynthesis, elongation (M00083)

Related pathways:
- Citrate cycle (TCA cycle); Fatty acid degradation; Mycolic acid biosynthesis; beta-Alanine metabolism; Glycerolipid metabolism; Glycerophospholipid metabolism; Pyruvate metabolism; Lipoic acid metabolism
